Protein glycosylation in Aspergillus carbonarius ITEM 5010

Class: Protein modification. Proteins placed by automatic annotation (unreviewed entries).

Member: UDP-N-acetylglucosamine--dolichyl-phosphate N-acetylglucosaminephosphotransferase (EC 2.7.8.15). Genes: ASPCADRAFT_203448 (A0A1R3RYV8)
  a di-trans,poly-cis-dolichyl phosphate + UDP-N-acetyl-alpha-D-glucosamine = an N-acetyl-alpha-D-glucosaminyl-diphospho-di-trans,poly-cis-dolichol + UMP [RHEA:13289]
Member: dolichyldiphosphatase (EC 3.6.1.43). Genes: ASPCADRAFT_211466 (A0A1R3R9M6)
  a di-trans,poly-cis-dolichyl diphosphate + H2O = a di-trans,poly-cis-dolichyl phosphate + phosphate + H(+) [RHEA:14385]
Member: dolichyl-phosphate-mannose--protein mannosyltransferase (EC 2.4.1.109). Genes: ASPCADRAFT_207585 (A0A1R3RP07), ASPCADRAFT_47051 (A0A1R3RPA2), ASPCADRAFT_204347 (A0A1R3RVU3)
  a di-trans,poly-cis-dolichyl beta-D-mannosyl phosphate + L-seryl-[protein] = 3-O-(alpha-D-mannosyl)-L-seryl-[protein] + a di-trans,poly-cis-dolichyl phosphate + H(+) [RHEA:17377]
  a di-trans,poly-cis-dolichyl beta-D-mannosyl phosphate + L-threonyl-[protein] = 3-O-(alpha-D-mannosyl)-L-threonyl-[protein] + a di-trans,poly-cis-dolichyl phosphate + H(+) [RHEA:53396]
Member: dolichyl-phosphate beta-D-mannosyltransferase (EC 2.4.1.83). Genes: ASPCADRAFT_4606 (A0A1R3RQ03)
  a di-trans,poly-cis-dolichyl phosphate + GDP-alpha-D-mannose = a di-trans,poly-cis-dolichyl beta-D-mannosyl phosphate + GDP [RHEA:21184]
Member: dolichyl-diphosphooligosaccharide--protein glycotransferase (EC 2.4.99.18). Genes: ASPCADRAFT_206490 (A0A1R3RP95)
  a di-trans,poly-cis-dolichyl diphosphooligosaccharide + L-asparaginyl-[protein] = N(4)-(oligosaccharide-(1->4)-N-acetyl-beta-D-glucosaminyl-(1->4)-N-acetyl-beta-D-glucosaminyl)-L-asparaginyl-[protein] + a di-trans,poly-cis-dolichyl diphosphate + H(+) [RHEA:22980]
Member: GDP-Man:Man1GlcNAc2-PP-dolichol alpha-1,3-mannosyltransferase (EC 2.4.1.132); GDP-Man:Man2GlcNAc2-PP-dolichol alpha-1,6-mannosyltransferase (EC 2.4.1.257). Genes: ASPCADRAFT_132872 (A0A1R3RFB3)
  a beta-D-Man-(1->4)-beta-D-GlcNAc-(1->4)-alpha-D-GlcNAc-diphospho-di-trans,poly-cis-dolichol + GDP-alpha-D-mannose = an alpha-D-Man-(1->3)-beta-D-Man-(1->4)-beta-D-GlcNAc-(1->4)-alpha-D-GlcNAc-diphospho-di-trans,poly-cis-dolichol + GDP + H(+) [RHEA:29515]
  an alpha-D-Man-(1->3)-beta-D-Man-(1->4)-beta-D-GlcNAc-(1->4)-alpha-D-GlcNAc-diphospho-di-trans,poly-cis-dolichol + GDP-alpha-D-mannose = an alpha-D-Man-(1->3)-[alpha-D-Man-(1->6)]-beta-D-Man-(1->4)-beta-D-GlcNAc-(1->4)-alpha-D-GlcNAc-diphospho-di-trans,poly-cis-dolichol + GDP + H(+) [RHEA:29519]
Member: GDP-Man:Man3GlcNAc2-PP-dolichol alpha-1,2-mannosyltransferase (EC 2.4.1.131). Genes: ASPCADRAFT_205814 (A0A1R3RRB1)
  an alpha-D-Man-(1->3)-[alpha-D-Man-(1->6)]-beta-D-Man-(1->4)-beta-D-GlcNAc-(1->4)-alpha-D-GlcNAc-diphospho-di-trans,poly-cis-dolichol + 2 GDP-alpha-D-mannose = an alpha-D-Man-(1->2)-alpha-D-Man-(1->2)-alpha-D-Man-(1->3)-[alpha-D-Man-(1->6)]-beta-D-Man-(1->4)-beta-D-GlcNAc-(1->4)-alpha-D-GlcNAc-diphospho-di-trans,poly-cis-dolichol + 2 GDP + 2 H(+) [RHEA:29523]
Member: dolichyl-P-Man:Man5GlcNAc2-PP-dolichol alpha-1,3-mannosyltransferase (EC 2.4.1.258). Genes: ASPCADRAFT_144037 (A0A1R3RSK7)
  an alpha-D-Man-(1->2)-alpha-D-Man-(1->2)-alpha-D-Man-(1->3)-[alpha-D-Man-(1->6)]-beta-D-Man-(1->4)-beta-D-GlcNAc-(1->4)-alpha-D-GlcNAc-diphospho-di-trans,poly-cis-dolichol + a di-trans,poly-cis-dolichyl beta-D-mannosyl phosphate = an alpha-D-Man-(1->2)-alpha-D-Man-(1->2)-alpha-D-Man-(1->3)-[alpha-D-Man-(1->3)-alpha-D-Man-(1->6)]-beta-D-Man-(1->4)-beta-D-GlcNAc-(1->4)-alpha-D-GlcNAc-diphospho-di-trans,poly-cis-dolichol + a di-trans,poly-cis-dolichyl phosphate + H(+) [RHEA:29527]
Member: dolichyl-P-Man:Man7GlcNAc2-PP-dolichol alpha-1,6-mannosyltransferase (EC 2.4.1.260). Genes: ASPCADRAFT_168207 (A0A1R3RMJ2)
  an alpha-D-Man-(1->2)-alpha-D-Man-(1->2)-alpha-D-Man-(1->3)-[alpha-D-Man-(1->2)-alpha-D-Man-(1->3)-alpha-D-Man-(1->6)]-beta-D-Man-(1->4)-beta-D-GlcNAc-(1->4)-alpha-D-GlcNAc-diphospho-di-trans,poly-cis-dolichol + a di-trans,poly-cis-dolichyl beta-D-mannosyl phosphate = an alpha-D-Man-(1->2)-alpha-D-Man-(1->2)-alpha-D-Man-(1->3)-[alpha-D-Man-(1->2)-alpha-D-Man-(1->3)-[alpha-D-Man-(1->6)]-alpha-D-Man-(1->6)]-beta-D-Man-(1->4)-beta-D-GlcNAc-(1->4)-alpha-D-GlcNAc-diphospho-di-trans,poly-cis-dolichol + a di-trans,poly-cis-dolichyl phosphate + H(+) [RHEA:29535]
Member: dolichyl-P-Glc:Glc2Man9GlcNAc2-PP-dolichol alpha-1,2-glucosyltransferase (EC 2.4.1.256). Genes: ASPCADRAFT_393493 (A0A1R3RZ31)
  an alpha-D-Glc-(1->3)-alpha-D-Glc-(1->3)-alpha-D-Man-(1->2)-alpha-D-Man-(1->2)-alpha-D-Man-(1->3)-[alpha-D-Man-(1->2)-alpha-D-Man-(1->3)-[alpha-D-Man-(1->2)-alpha-D-Man-(1->6)]-alpha-D-Man-(1->6)]-beta-D-Man-(1->4)-beta-D-GlcNAc-(1->4)-alpha-D-GlcNAc-diphospho-di-trans,poly-cis-dolichol + a di-trans,poly-cis-dolichyl beta-D-glucosyl phosphate = a alpha-D-Glc-(1->2)-alpha-D-Glc-(1->3)-alpha-D-Glc-(1->3)-alpha-D-Man-(1->2)-alpha-D-Man-(1->2)-alpha-D-Man-(1->3)-[alpha-D-Man-(1->2)-alpha-D-Man-(1->3)-[alpha-D-Man-(1->2)-alpha-D-Man-(1->6)]-alpha-D-Man-(1->6)]-beta-D-Man-(1->4)-beta-D-GlcNAc-(1->4)-alpha-D-GlcNAc-diphospho-di-trans,poly-cis-dolichol + a di-trans,poly-cis-dolichyl phosphate + H(+) [RHEA:29543]
Member: dolichyl-P-Glc:Glc1Man9GlcNAc2-PP-dolichol alpha-1,3-glucosyltransferase (EC 2.4.1.265). Genes: ASPCADRAFT_205607 (A0A1R3RV70)
  an alpha-D-Glc-(1->3)-alpha-D-Man-(1->2)-alpha-D-Man-(1->2)-alpha-D-Man-(1->3)-[alpha-D-Man-(1->2)-alpha-D-Man-(1->3)-[alpha-D-Man-(1->2)-alpha-D-Man-(1->6)]-alpha-D-Man-(1->6)]-beta-D-Man-(1->4)-beta-D-GlcNAc-(1->4)-alpha-D-GlcNAc-diphospho-di-trans,poly-cis-dolichol + a di-trans,poly-cis-dolichyl beta-D-glucosyl phosphate = an alpha-D-Glc-(1->3)-alpha-D-Glc-(1->3)-alpha-D-Man-(1->2)-alpha-D-Man-(1->2)-alpha-D-Man-(1->3)-[alpha-D-Man-(1->2)-alpha-D-Man-(1->3)-[alpha-D-Man-(1->2)-alpha-D-Man-(1->6)]-alpha-D-Man-(1->6)]-beta-D-Man-(1->4)-beta-D-GlcNAc-(1->4)-alpha-D-GlcNAc-diphospho-di-trans,poly-cis-dolichol + a di-trans,poly-cis-dolichyl phosphate + H(+) [RHEA:31307]
Member: ditrans,polycis-polyprenyl diphosphate synthase [(2E,6E)-farnesyl diphosphate specific] (EC 2.5.1.87). Genes: ASPCADRAFT_210154 (A0A1R3REL2)
  n isopentenyl diphosphate + (2E,6E)-farnesyl diphosphate = a di-trans,poly-cis-polyprenyl diphosphate + n diphosphate [RHEA:53008]
Member: mannosyl-oligosaccharide 1,2-alpha-mannosidase (EC 3.2.1.113). Genes: ASPCADRAFT_395289 (A0A1R3RR82)
  N(4)-(alpha-D-Man-(1->2)-alpha-D-Man-(1->2)-alpha-D-Man-(1->3)-[alpha-D-Man-(1->2)-alpha-D-Man-(1->3)-[alpha-D-Man-(1->2)-alpha-D-Man-(1->6)]-alpha-D-Man-(1->6)]-beta-D-Man-(1->4)-beta-D-GlcNAc-(1->4)-beta-D-GlcNAc)-L-asparaginyl-[protein] (N-glucan mannose isomer 9A1,2,3B1,2,3) + 4 H2O = N(4)-(alpha-D-Man-(1->3)-[alpha-D-Man-(1->3)-[alpha-D-Man-(1->6)]-alpha-D-Man-(1->6)]-beta-D-Man-(1->4)-beta-D-GlcNAc-(1->4)-beta-D-GlcNAc)-L-asparaginyl-[protein] (N-glucan mannose isomer 5A1,2) + 4 beta-D-mannose [RHEA:56008]
  N(4)-(alpha-D-Man-(1->2)-alpha-D-Man-(1->2)-alpha-D-Man-(1->3)-[alpha-D-Man-(1->3)-[alpha-D-Man-(1->2)-alpha-D-Man-(1->6)]-alpha-D-Man-(1->6)]-beta-D-Man-(1->4)-beta-D-GlcNAc-(1->4)-beta-D-GlcNAc)-L-asparaginyl-[protein] (N-glucan mannose isomer 8A1,2,3B1,3) + 3 H2O = N(4)-(alpha-D-Man-(1->3)-[alpha-D-Man-(1->3)-[alpha-D-Man-(1->6)]-alpha-D-Man-(1->6)]-beta-D-Man-(1->4)-beta-D-GlcNAc-(1->4)-beta-D-GlcNAc)-L-asparaginyl-[protein] (N-glucan mannose isomer 5A1,2) + 3 beta-D-mannose [RHEA:56028]
Member: mannosyl-oligosaccharide 1,2-alpha-mannosidase (EC 3.2.1.113). Genes: ASPCADRAFT_207875 (A0A1R3RLN8)
  N(4)-(alpha-D-Man-(1->2)-alpha-D-Man-(1->2)-alpha-D-Man-(1->3)-[alpha-D-Man-(1->3)-[alpha-D-Man-(1->2)-alpha-D-Man-(1->6)]-alpha-D-Man-(1->6)]-beta-D-Man-(1->4)-beta-D-GlcNAc-(1->4)-beta-D-GlcNAc)-L-asparaginyl-[protein] (N-glucan mannose isomer 8A1,2,3B1,3) + 3 H2O = N(4)-(alpha-D-Man-(1->3)-[alpha-D-Man-(1->3)-[alpha-D-Man-(1->6)]-alpha-D-Man-(1->6)]-beta-D-Man-(1->4)-beta-D-GlcNAc-(1->4)-beta-D-GlcNAc)-L-asparaginyl-[protein] (N-glucan mannose isomer 5A1,2) + 3 beta-D-mannose [RHEA:56028]
  N(4)-(alpha-D-Man-(1->2)-alpha-D-Man-(1->2)-alpha-D-Man-(1->3)-[alpha-D-Man-(1->2)-alpha-D-Man-(1->3)-[alpha-D-Man-(1->2)-alpha-D-Man-(1->6)]-alpha-D-Man-(1->6)]-beta-D-Man-(1->4)-beta-D-GlcNAc-(1->4)-beta-D-GlcNAc)-L-asparaginyl-[protein] (N-glucan mannose isomer 9A1,2,3B1,2,3) + 4 H2O = N(4)-(alpha-D-Man-(1->3)-[alpha-D-Man-(1->3)-[alpha-D-Man-(1->6)]-alpha-D-Man-(1->6)]-beta-D-Man-(1->4)-beta-D-GlcNAc-(1->4)-beta-D-GlcNAc)-L-asparaginyl-[protein] (N-glucan mannose isomer 5A1,2) + 4 beta-D-mannose [RHEA:56008]
Member: polyprenal reductase (EC 1.3.1.94). Genes: ASPCADRAFT_205930 (A0A1R3RRM8)
  a di-trans,poly-cis-dolichal + NADP(+) = a di-trans,poly-cis-polyprenal + NADPH + H(+) [RHEA:80727]
Other members. Genes: ASPCADRAFT_212212 (A0A1R3R6K7), ASPCADRAFT_211735 (A0A1R3R8H8), ASPCADRAFT_9668 (A0A1R3R9W5), ASPCADRAFT_208411 (A0A1R3RJS0), ASPCADRAFT_207270 (A0A1R3RN97), ASPCADRAFT_205980 (A0A1R3RRS4), ASPCADRAFT_206178 (A0A1R3RSB3), ASPCADRAFT_205262 (A0A1R3RU34), ASPCADRAFT_205508 (A0A1R3RUV0), ASPCADRAFT_161844 (A0A1R3S0D5), ASPCADRAFT_202287 (A0A1R3S0Z8), ASPCADRAFT_392796 (A0A1R3S1X1)
